EMBL GEMs Cyanobium gracile PCC 6307: Histidine metabolism
Organism: Cyanobium gracile PCC 6307
11 reactions and 10 genes.
The model file names no subsystems; reactions are grouped by the subsystem or pathway that their identifiers have in BiGG, VMH, KEGG or MetaCyc, so a group may be only a fragment of its pathway.

reaction | equation | compartment | EC | gene rule | PMID
ALLTAHr: Allantoate amidinohydrolase  reversible | Allantoate + H2O ⇌ (-)-Ureidoglycolate + Urea | cytosol | 3.5.3.4 | - | -
PRPPS: Phosphoribosylpyrophosphate synthetase | ATP + Alpha-D-Ribose 5-phosphate ⇌ AMP + H+ + 5-Phospho-alpha-D-ribose 1-diphosphate | cytosol | 2.7.6.1 | WP_015107914.1 | -
ATPPRT: ATP phosphoribosyltransferase | ATP + 5-Phospho-alpha-D-ribose 1-diphosphate → Diphosphate + 1-(5-Phosphoribosyl)-ATP | cytosol | 2.4.2.17 | WP_043327500.1 | -
PRATPP: Phosphoribosyl-ATP pyrophosphatase | H2O + 1-(5-Phosphoribosyl)-ATP → H+ + Diphosphate + 1-(5-Phosphoribosyl)-AMP | cytosol | 3.6.1.31 | WP_043327446.1 | -
PRAMPC: Phosphoribosyl-AMP cyclohydrolase | H2O + 1-(5-Phosphoribosyl)-AMP → 1-(5-Phosphoribosyl)-5-[(5-phosphoribosylamino)methylideneamino]imidazole-4-carboxamide | cytosol | 3.5.4.19 | WP_043327446.1 | -
PRMICI: 1-(5-phosphoribosyl)-5-[(5-phosphoribosylamino)methylideneamino)imidazole-4-carboxamide isomerase | 1-(5-Phosphoribosyl)-5-[(5-phosphoribosylamino)methylideneamino]imidazole-4-carboxamide ⇌ 5-[(5-phospho-1-deoxyribulos-1-ylamino)methylideneamino]-1-(5-phosphoribosyl)imidazole-4-carboxamide | cytosol | 5.3.1.16 | WP_015108398.1 | -
IG3PS: Imidazole-glycerol-3-phosphate synthase | L-Glutamine + 5-[(5-phospho-1-deoxyribulos-1-ylamino)methylideneamino]-1-(5-phosphoribosyl)imidazole-4-carboxamide → 5-Amino-1-(5-Phospho-D-ribosyl)imidazole-4-carboxamide + D-erythro-1-(Imidazol-4-yl)glycerol 3-phosphate + L-Glutamate + H+ | cytosol | 4.1.3.- | WP_015109003.1 or WP_015110796.1 | -
IGPDH: Imidazoleglycerol-phosphate dehydratase | D-erythro-1-(Imidazol-4-yl)glycerol 3-phosphate → H2O + 3-(Imidazol-4-yl)-2-oxopropyl phosphate | cytosol | 4.2.1.19 | WP_015109676.1 | -
HSTPT: Histidinol-phosphate transaminase | L-Glutamate + 3-(Imidazol-4-yl)-2-oxopropyl phosphate → 2-Oxoglutarate + L-Histidinol phosphate | cytosol | 2.6.1.9 | WP_015110357.1 | -
HISTP: Histidinol-phosphatase | H2O + L-Histidinol phosphate → L-Histidinol + Phosphate | cytosol | 3.1.3.15 | WP_015110495.1 | -
HISTD: Histidinol dehydrogenase | H2O + L-Histidinol + 2 NAD+ → 3 H+ + L-Histidine + 2 NADH | cytosol | 1.1.1.23 | WP_083891401.1 | -

Genes: WP_043327500.1, WP_083891401.1, WP_015110495.1, WP_015110357.1, WP_015109003.1, WP_015110796.1, WP_015109676.1, WP_043327446.1, WP_015108398.1, WP_015107914.1